Menaquinone biosynthesis in Paenibacillus faecis

Class: Quinol/quinone metabolism. Proteins placed by automatic annotation (unreviewed entries).

Sub-pathway: menaquinol from 1,4-dihydroxy-2-naphthoate
Step 2 of 2: demethylmenaquinone methyltransferase (EC 2.1.1.163). Genes: menG (FRY98_11605, A0A5D0CUA3)
  a 2-demethylmenaquinol + S-adenosyl-L-methionine = a menaquinol + S-adenosyl-L-homocysteine + H(+) [RHEA:42640]

Not placed at a step:
Member: futalosine hydrolase (EC 3.2.2.26). Genes: mqnB (FRY98_00245, A0A5D0D009)
  futalosine + H2O = dehypoxanthine futalosine + hypoxanthine [RHEA:25904]
Member: aminodeoxyfutalosine synthase (EC 2.5.1.120). Genes: mqnE (FRY98_23795, A0A5D0CMA9)
  3-[(1-carboxyvinyl)-oxy]benzoate + S-adenosyl-L-methionine + H2O = 6-amino-6-deoxyfutalosine + hydrogencarbonate + L-methionine + H(+) [RHEA:33075]
Member: cyclic dehypoxanthinyl futalosine synthase (EC 1.21.98.1). Genes: mqnC (FRY98_05015, A0A5D0D376)
  dehypoxanthine futalosine + S-adenosyl-L-methionine = cyclic dehypoxanthinylfutalosinate + 5'-deoxyadenosine + L-methionine + H(+) [RHEA:33083]
Member: 5,8-dihydroxy-2-naphthoate synthase (EC 4.1.99.29). Genes: mqnD (FRY98_00250, A0A5D0CW32)
  cyclic dehypoxanthinylfutalosinate = 1,4-dihydroxy-6-naphthoate + dihydroxyacetone [RHEA:33087]
Member: chorismate dehydratase (EC 4.2.1.151). Genes: mqnA (FRY98_11620, A0A5D0CTM2)
  chorismate = 3-[(1-carboxyvinyl)-oxy]benzoate + H2O [RHEA:40051]
Other members. Genes: FRY98_14850 (A0A5D0CSQ0), FRY98_14880 (A0A5D0CUR7)
